Ubiquinone biosynthesis in Thioflavicoccus mobilis 8321

Class: Cofactor biosynthesis. Proteins placed by automatic annotation (unreviewed entries).

Member: 4-hydroxybenzoate polyprenyltransferase (EC 2.5.1.39). Genes: ubiA (Thimo_1045, L0GWV5)
  all-trans-octaprenyl diphosphate + 4-hydroxybenzoate = 4-hydroxy-3-(all-trans-octaprenyl)benzoate + diphosphate [RHEA:27782]
Member: 2-methoxy-6-polyprenyl-1,4-benzoquinol methylase (EC 2.1.1.201); demethylmenaquinone methyltransferase (EC 2.1.1.163). Genes: ubiE (Thimo_0057, L0GUE7)
  a 2-methoxy-6-(all-trans-polyprenyl)benzene-1,4-diol + S-adenosyl-L-methionine = a 5-methoxy-2-methyl-3-(all-trans-polyprenyl)benzene-1,4-diol + S-adenosyl-L-homocysteine + H(+) [RHEA:28286]
  a 2-demethylmenaquinol + S-adenosyl-L-methionine = a menaquinol + S-adenosyl-L-homocysteine + H(+) [RHEA:42640]
Member: 4-hydroxy-3-polyprenylbenzoate decarboxylase (EC 4.1.1.98). Genes: ubiD (Thimo_1365, L0GXX9)
  a 4-hydroxy-3-(all-trans-polyprenyl)benzoate + H(+) = a 2-(all-trans-polyprenyl)phenol + CO2 [RHEA:41680]
Member: 3-demethylubiquinol 3-O-methyltransferase (EC 2.1.1.64); 2-polyprenyl-6-hydroxyphenol methylase (EC 2.1.1.222). Genes: ubiG (Thimo_2283, L0GYX2), ubiG (Thimo_3261, L0H2W9)
  a 3-demethylubiquinol + S-adenosyl-L-methionine = a ubiquinol + S-adenosyl-L-homocysteine + H(+) [RHEA:44380]
  a 3-(all-trans-polyprenyl)benzene-1,2-diol + S-adenosyl-L-methionine = a 2-methoxy-6-(all-trans-polyprenyl)phenol + S-adenosyl-L-homocysteine + H(+) [RHEA:31411]
Member: 3-demethoxyubiquinol 3-hydroxylase (EC 1.14.99.60). Genes: coq7 (Thimo_1181, L0GVJ7)
  a 5-methoxy-2-methyl-3-(all-trans-polyprenyl)benzene-1,4-diol + AH2 + O2 = a 3-demethylubiquinol + A + H2O [RHEA:50908]
Other members. Genes: ubiJ (Thimo_0056, L0GQ94), ubiB (Thimo_0055, L0GSZ9), ubiV (Thimo_1126, L0GT33), ubiK (Thimo_0100, L0GUF8), ubiU (Thimo_1127, L0GX96), Thimo_1197 (L0GXB3), Thimo_1196 (L0GXI3), ubiT (Thimo_2775, L0GXL0)
